Cell wall organisation > cell wall proteins > hydroxyproline-rich glycoprotein activities > arabinogalactan-protein activities > classical arabinogalactan protein
Carica papaya, MapMan bin assignment (PLAZA 5.0)

Identifier: 21.4.1.1.1
Parent bin: Cell wall organisation > cell wall proteins > hydroxyproline-rich glycoprotein activities > arabinogalactan-protein activities

Genes assigned to this bin (4):
Cpa.g.c32025 Cpa.g.sc216.12 Cpa.g.sc42.23 Cpa.g.sc42.24
